Lipopolysaccharide biosynthesis in Aliirhizobium smilacinae

Class: Bacterial outer membrane biogenesis. Proteins placed by automatic annotation (unreviewed entries).

Member: 3-deoxy-8-phosphooctulonate synthase (EC 2.5.1.55). Genes: kdsA (FHP24_18980, A0A5C4XF73), kdsA (FHP24_08130, A0A5C4XRS4)
  D-arabinose 5-phosphate + phosphoenolpyruvate + H2O = 3-deoxy-alpha-D-manno-2-octulosonate-8-phosphate + phosphate [RHEA:14053]
